# Taurine and hypotaurine metabolism - Deinococcus radiopugnans
KEGG pathway dsw00430
Organism: Deinococcus radiopugnans (Prokaryotes > Bacteria > Deinococcota > Deinococcus)
The steps and any description are KEGG's general ones. This genome's genes are matched to them by orthology.
Class: Metabolism > Metabolism of other amino acids

## Phosphate acetyltransferase-acetate kinase pathway, acetyl-CoA => acetate (module M00579, complete in this genome)
(1) Acetyl-CoA <=> Acetyl phosphate. Acetyl-CoA + Orthophosphate <=> CoA + Acetyl phosphate (R00230, EC 2.3.1.8). Catalysed by phosphate acetyltransferase: QR90_16170.
(2) Acetyl phosphate <=> Acetate. ATP + Acetate <=> ADP + Acetyl phosphate (R00315, EC 2.7.2.1). Catalysed by acetate kinase: QR90_16175.

## Further reactions
  Taurine => 5-L-Glutamyl-taurine. (5-L-Glutamyl)-peptide + Taurine <=> Peptide + 5-L-Glutamyl-taurine (R01687, EC 2.3.2.2). Catalysed by gamma-glutamyltranspeptidase / glutathione hydrolase: QR90_15110.
  L-Alanine <=> Pyruvate. L-Alanine + NAD+ + H2O <=> Pyruvate + Ammonia + NADH + H+ (R00396, EC 1.4.1.1). Catalysed by alanine dehydrogenase: QR90_01330.

## Modules complete in this genome
  Phosphate acetyltransferase-acetate kinase pathway, acetyl-CoA => acetate (M00579)
